Regulon: SapurV1A.0918s0170 targets
Species: Salix purpurea
Database: PlantRegMap
Method: promoter motif matches that lie in conserved elements or pass the FunTFBS conservation filter

Targets with a functional binding site (FunTFBS) (220):
SapurV1A.0001s0500, SapurV1A.0001s0750, SapurV1A.0003s0200, SapurV1A.0003s0410, SapurV1A.0004s0580, SapurV1A.0004s0590, SapurV1A.0009s0740, SapurV1A.0009s0880, SapurV1A.0009s0970, SapurV1A.0010s0470, SapurV1A.0010s0820, SapurV1A.0011s0500, SapurV1A.0011s0720, SapurV1A.0013s0660, SapurV1A.0013s0970, SapurV1A.0013s1000, SapurV1A.0016s0890, SapurV1A.0017s0870, SapurV1A.0021s0020, SapurV1A.0021s0810, SapurV1A.0023s0780, SapurV1A.0023s1040, SapurV1A.0024s0420, SapurV1A.0025s0020, SapurV1A.0027s0680,
SapurV1A.0028s0610, SapurV1A.0029s0180, SapurV1A.0033s0220, SapurV1A.0036s0990, SapurV1A.0037s0710, SapurV1A.0039s0560, SapurV1A.0039s0710, SapurV1A.0040s0070, SapurV1A.0042s0380, SapurV1A.0042s0450, SapurV1A.0043s0590, SapurV1A.0044s0390, SapurV1A.0045s0250, SapurV1A.0046s0300, SapurV1A.0051s0030, SapurV1A.0051s0280, SapurV1A.0052s0080, SapurV1A.0054s0330, SapurV1A.0054s0420, SapurV1A.0055s0380, SapurV1A.0056s0660, SapurV1A.0056s0750, SapurV1A.0057s0300, SapurV1A.0057s0330, SapurV1A.0064s0200,
SapurV1A.0066s0020, SapurV1A.0069s0370, SapurV1A.0075s0130, SapurV1A.0076s0380, SapurV1A.0077s0170, SapurV1A.0077s0430, SapurV1A.0090s0100, SapurV1A.0093s0340, SapurV1A.0096s0030, SapurV1A.0098s0100, SapurV1A.0098s0520, SapurV1A.0102s0100, SapurV1A.0103s0110, SapurV1A.0104s0050, SapurV1A.0106s0100, SapurV1A.0111s0370, SapurV1A.0114s0570, SapurV1A.0117s0270, SapurV1A.0123s0220, SapurV1A.0123s0340, SapurV1A.0126s0330, SapurV1A.0131s0250, SapurV1A.0139s0410, SapurV1A.0148s0160, SapurV1A.0153s0370,
SapurV1A.0154s0120, SapurV1A.0158s0430, SapurV1A.0172s0200, SapurV1A.0174s0120, SapurV1A.0177s0230, SapurV1A.0177s0300, SapurV1A.0194s0060, SapurV1A.0195s0080, SapurV1A.0195s0140, SapurV1A.0199s0090, SapurV1A.0200s0260, SapurV1A.0202s0010, SapurV1A.0204s0170, SapurV1A.0210s0010, SapurV1A.0218s0120, SapurV1A.0220s0490, SapurV1A.0225s0130, SapurV1A.0248s0280, SapurV1A.0249s0230, SapurV1A.0253s0210, SapurV1A.0255s0050, SapurV1A.0256s0050, SapurV1A.0264s0330, SapurV1A.0266s0280, SapurV1A.0266s0290,
SapurV1A.0269s0300, SapurV1A.0283s0100, SapurV1A.0305s0120, SapurV1A.0305s0130, SapurV1A.0310s0030, SapurV1A.0310s0040, SapurV1A.0316s0250, SapurV1A.0330s0040, SapurV1A.0332s0260, SapurV1A.0334s0020, SapurV1A.0345s0220, SapurV1A.0349s0110, SapurV1A.0364s0030, SapurV1A.0368s0330, SapurV1A.0376s0280, SapurV1A.0378s0160, SapurV1A.0378s0180, SapurV1A.0379s0330, SapurV1A.0401s0060, SapurV1A.0418s0280, SapurV1A.0421s0120, SapurV1A.0432s0040, SapurV1A.0433s0170, SapurV1A.0457s0060, SapurV1A.0461s0030,
SapurV1A.0464s0070, SapurV1A.0477s0150, SapurV1A.0487s0170, SapurV1A.0490s0080, SapurV1A.0502s0190, SapurV1A.0507s0260, SapurV1A.0532s0060, SapurV1A.0533s0320, SapurV1A.0541s0060, SapurV1A.0554s0270, SapurV1A.0557s0280, SapurV1A.0603s0030, SapurV1A.0607s0160, SapurV1A.0618s0050, SapurV1A.0634s0130, SapurV1A.0672s0050, SapurV1A.0684s0130, SapurV1A.0734s0010, SapurV1A.0734s0020, SapurV1A.0752s0010, SapurV1A.0766s0070, SapurV1A.0766s0080, SapurV1A.0772s0150, SapurV1A.0775s0090, SapurV1A.0775s0190,
SapurV1A.0786s0020, SapurV1A.0803s0090, SapurV1A.0820s0040, SapurV1A.0845s0100, SapurV1A.0850s0050, SapurV1A.0860s0120, SapurV1A.0866s0040, SapurV1A.0907s0070, SapurV1A.0920s0210, SapurV1A.0948s0070, SapurV1A.0956s0110, SapurV1A.0964s0030, SapurV1A.0968s0020, SapurV1A.0969s0020, SapurV1A.1023s0090, SapurV1A.1042s0050, SapurV1A.1067s0030, SapurV1A.1073s0040, SapurV1A.1089s0010, SapurV1A.1096s0050, SapurV1A.1107s0080, SapurV1A.1118s0100, SapurV1A.1133s0050, SapurV1A.1156s0130, SapurV1A.1166s0010,
SapurV1A.1172s0050, SapurV1A.1176s0180, SapurV1A.1233s0040, SapurV1A.1239s0040, SapurV1A.1240s0100, SapurV1A.1249s0090, SapurV1A.1256s0030, SapurV1A.1278s0050, SapurV1A.1342s0120, SapurV1A.1349s0120, SapurV1A.1375s0020, SapurV1A.1442s0060, SapurV1A.1463s0020, SapurV1A.1475s0100, SapurV1A.1561s0060, SapurV1A.1568s0020, SapurV1A.1630s0010, SapurV1A.1676s0050, SapurV1A.1679s0020, SapurV1A.1762s0050, SapurV1A.1846s0060, SapurV1A.1970s0010, SapurV1A.2088s0020, SapurV1A.2108s0020, SapurV1A.2136s0020,
SapurV1A.2264s0010, SapurV1A.2285s0010, SapurV1A.2400s0020, SapurV1A.2407s0010, SapurV1A.2600s0030, SapurV1A.2617s0010, SapurV1A.2664s0040, SapurV1A.2672s0010, SapurV1A.2847s0030, SapurV1A.2933s0010, SapurV1A.3131s0030, SapurV1A.3144s0020, SapurV1A.3199s0020, SapurV1A.3352s0030, SapurV1A.3440s0020, SapurV1A.3555s0010, SapurV1A.3584s0010, SapurV1A.3598s0010, SapurV1A.3907s0010, SapurV1A.3968s0010

Targets with a motif in a conserved element (353):
SapurV1A.0038s0180, SapurV1A.1029s0010, SapurV1A.0948s0020, SapurV1A.0292s0120, SapurV1A.0155s0060, SapurV1A.0160s0100, SapurV1A.2084s0010, SapurV1A.0923s0070, SapurV1A.0013s0760, SapurV1A.0022s0420, SapurV1A.0458s0050, SapurV1A.1611s0020, SapurV1A.0504s0010, SapurV1A.1097s0040, SapurV1A.0329s0150, SapurV1A.0218s0010, SapurV1A.0007s0810, SapurV1A.0277s0020, SapurV1A.0075s0230, SapurV1A.0063s0300, SapurV1A.1167s0070, SapurV1A.1733s0020, SapurV1A.1617s0070, SapurV1A.0660s0170, SapurV1A.0027s0340,
SapurV1A.0135s0330, SapurV1A.0456s0280, SapurV1A.0139s0520, SapurV1A.0919s0090, SapurV1A.0264s0240, SapurV1A.0246s0090, SapurV1A.0450s0250, SapurV1A.0925s0060, SapurV1A.0201s0240, SapurV1A.0069s0020, SapurV1A.0553s0120, SapurV1A.0016s0770, SapurV1A.0755s0200, SapurV1A.2122s0030, SapurV1A.0197s0090, SapurV1A.0044s0100, SapurV1A.0762s0090, SapurV1A.0454s0160, SapurV1A.0130s0320, SapurV1A.0804s0110, SapurV1A.0460s0090, SapurV1A.3481s0020, SapurV1A.0623s0060, SapurV1A.2746s0020, SapurV1A.0289s0270,
SapurV1A.0663s0040, SapurV1A.0133s0170, SapurV1A.0230s0100, SapurV1A.1187s0020, SapurV1A.0271s0290, SapurV1A.0205s0180, SapurV1A.0070s0740, SapurV1A.0646s0150, SapurV1A.1582s0030, SapurV1A.1719s0040, SapurV1A.0316s0120, SapurV1A.0075s0080, SapurV1A.1085s0050, SapurV1A.0005s1230, SapurV1A.0299s0190, SapurV1A.0389s0020, SapurV1A.0736s0050, SapurV1A.4146s0010, SapurV1A.0594s0120, SapurV1A.0356s0260, SapurV1A.0610s0100, SapurV1A.2062s0030, SapurV1A.0025s0300, SapurV1A.2325s0030, SapurV1A.0036s1120,
SapurV1A.0011s0080, SapurV1A.0690s0190, SapurV1A.1319s0050, SapurV1A.0036s0790, SapurV1A.0394s0140, SapurV1A.0040s0450, SapurV1A.0580s0050, SapurV1A.0036s0780, SapurV1A.2175s0020, SapurV1A.0149s0240, SapurV1A.0511s0110, SapurV1A.1488s0030, SapurV1A.3081s0020, SapurV1A.0324s0270, SapurV1A.0468s0090, SapurV1A.0022s0270, SapurV1A.0192s0200, SapurV1A.0055s0170, SapurV1A.0353s0110, SapurV1A.1564s0060, SapurV1A.4177s0010, SapurV1A.0389s0030, SapurV1A.1360s0010, SapurV1A.0320s0030, SapurV1A.0264s0450,
SapurV1A.0027s0350, SapurV1A.0081s0020, SapurV1A.0450s0240, SapurV1A.2332s0010, SapurV1A.0262s0150, SapurV1A.0216s0370, SapurV1A.1335s0050, SapurV1A.0353s0120, SapurV1A.0018s0630, SapurV1A.0060s0580, SapurV1A.0113s0310, SapurV1A.2390s0020, SapurV1A.0531s0050, SapurV1A.1355s0170, SapurV1A.0202s0090, SapurV1A.0198s0080, SapurV1A.0119s0040, SapurV1A.0233s0370, SapurV1A.0921s0080, SapurV1A.0006s1490, SapurV1A.0248s0170, SapurV1A.0009s1180, SapurV1A.0554s0060, SapurV1A.1219s0030, SapurV1A.1843s0030,
SapurV1A.0984s0140, SapurV1A.2191s0020, SapurV1A.1313s0110, SapurV1A.0828s0030, SapurV1A.0044s0270, SapurV1A.1417s0010, SapurV1A.0261s0080, SapurV1A.0336s0110, SapurV1A.0120s0270, SapurV1A.0228s0020, SapurV1A.0189s0300, SapurV1A.0067s0420, SapurV1A.0039s0360, SapurV1A.1880s0040, SapurV1A.0863s0070, SapurV1A.2723s0010, SapurV1A.0326s0140, SapurV1A.0013s0770, SapurV1A.0060s0520, SapurV1A.0057s0620, SapurV1A.0722s0110, SapurV1A.0348s0040, SapurV1A.0837s0070, SapurV1A.0011s0050, SapurV1A.0361s0040,
SapurV1A.1729s0070, SapurV1A.0834s0080, SapurV1A.0021s0050, SapurV1A.0071s0350, SapurV1A.1759s0030, SapurV1A.0045s0110, SapurV1A.0733s0020, SapurV1A.0536s0060, SapurV1A.0279s0310, SapurV1A.0003s0870, SapurV1A.0768s0090, SapurV1A.0214s0410, SapurV1A.0058s0420, SapurV1A.0909s0130, SapurV1A.0863s0180, SapurV1A.0112s0200, SapurV1A.0072s0230, SapurV1A.0034s0190, SapurV1A.0044s0670, SapurV1A.0230s0340, SapurV1A.3006s0010, SapurV1A.1289s0040, SapurV1A.0429s0180, SapurV1A.0176s0200, SapurV1A.0029s0260,
SapurV1A.0031s0110, SapurV1A.1169s0030, SapurV1A.0732s0080, SapurV1A.0907s0100, SapurV1A.0213s0440, SapurV1A.0082s0330, SapurV1A.0319s0120, SapurV1A.0365s0220, SapurV1A.0442s0030, SapurV1A.0211s0180, SapurV1A.0285s0230, SapurV1A.1044s0020, SapurV1A.0268s0080, SapurV1A.1439s0020, SapurV1A.0321s0030, SapurV1A.0090s0470, SapurV1A.0034s0500, SapurV1A.3099s0010, SapurV1A.0230s0110, SapurV1A.0196s0400, SapurV1A.0345s0280, SapurV1A.0043s0220, SapurV1A.0116s0250, SapurV1A.2916s0010, SapurV1A.0133s0230,
SapurV1A.0001s2030, SapurV1A.0078s0410, SapurV1A.0048s0820, SapurV1A.1275s0050, SapurV1A.0180s0510, SapurV1A.0006s0850, SapurV1A.0097s0060, SapurV1A.2641s0040, SapurV1A.0086s0700, SapurV1A.0060s0070, SapurV1A.1662s0010, SapurV1A.0335s0110, SapurV1A.0773s0090, SapurV1A.0071s0440, SapurV1A.0153s0570, SapurV1A.0673s0140, SapurV1A.0822s0110, SapurV1A.0767s0040, SapurV1A.0240s0070, SapurV1A.0723s0090, SapurV1A.0096s0310, SapurV1A.0961s0140, SapurV1A.0029s0280, SapurV1A.2317s0030, SapurV1A.1430s0010,
SapurV1A.0820s0050, SapurV1A.2055s0010, SapurV1A.0166s0470, SapurV1A.0515s0060, SapurV1A.0768s0020, SapurV1A.2187s0020, SapurV1A.0190s0080, SapurV1A.0737s0060, SapurV1A.0119s0410, SapurV1A.0263s0120, SapurV1A.0107s0360, SapurV1A.0006s0860, SapurV1A.0578s0110, SapurV1A.0253s0060, SapurV1A.1185s0070, SapurV1A.0220s0010, SapurV1A.0384s0120, SapurV1A.2591s0040, SapurV1A.0001s1280, SapurV1A.0151s0060, SapurV1A.0022s0550, SapurV1A.0079s0320, SapurV1A.0233s0300, SapurV1A.0211s0030, SapurV1A.1463s0030,
SapurV1A.0206s0420, SapurV1A.1722s0010, SapurV1A.0320s0070, SapurV1A.0352s0190, SapurV1A.0815s0050, SapurV1A.1258s0140, SapurV1A.0131s0090, SapurV1A.3238s0010, SapurV1A.0152s0360, SapurV1A.0315s0070, SapurV1A.0608s0080, SapurV1A.0202s0390, SapurV1A.0094s0240, SapurV1A.0424s0200, SapurV1A.0480s0260, SapurV1A.2134s0010, SapurV1A.0284s0110, SapurV1A.1412s0080, SapurV1A.0223s0370, SapurV1A.0287s0110, SapurV1A.0128s0390, SapurV1A.1459s0050, SapurV1A.0970s0120, SapurV1A.2097s0020, SapurV1A.0269s0130,
SapurV1A.0016s1170, SapurV1A.0010s0590, SapurV1A.0032s0150, SapurV1A.1635s0040, SapurV1A.0836s0010, SapurV1A.0223s0050, SapurV1A.0492s0160, SapurV1A.0230s0070, SapurV1A.0014s1180, SapurV1A.0063s0040, SapurV1A.1579s0050, SapurV1A.0017s0280, SapurV1A.0768s0030, SapurV1A.0242s0170, SapurV1A.0477s0260, SapurV1A.0216s0030, SapurV1A.0402s0140, SapurV1A.0746s0090, SapurV1A.0317s0280, SapurV1A.0316s0130, SapurV1A.0139s0280, SapurV1A.1310s0070, SapurV1A.0456s0270, SapurV1A.0007s0080, SapurV1A.0364s0100,
SapurV1A.0215s0370, SapurV1A.0050s0250, SapurV1A.0984s0030, SapurV1A.1302s0010, SapurV1A.0195s0240, SapurV1A.0076s0390, SapurV1A.1800s0050, SapurV1A.2581s0030, SapurV1A.0447s0150, SapurV1A.0111s0310, SapurV1A.1220s0070, SapurV1A.0539s0140, SapurV1A.0452s0110, SapurV1A.0042s0780, SapurV1A.0690s0200, SapurV1A.2969s0010, SapurV1A.0239s0400, SapurV1A.0450s0190, SapurV1A.0226s0290, SapurV1A.0364s0210, SapurV1A.1944s0020, SapurV1A.0233s0050, SapurV1A.1083s0080, SapurV1A.0604s0280, SapurV1A.0181s0070,
SapurV1A.0516s0060, SapurV1A.0304s0140, SapurV1A.1081s0030, SapurV1A.1359s0020, SapurV1A.0243s0070, SapurV1A.0010s0600, SapurV1A.0919s0140, SapurV1A.0554s0230, SapurV1A.0539s0130, SapurV1A.0065s0600, SapurV1A.0277s0050, SapurV1A.0093s0410, SapurV1A.0516s0050, SapurV1A.0336s0070, SapurV1A.0198s0050, SapurV1A.0762s0170, SapurV1A.0392s0060, SapurV1A.0345s0070, SapurV1A.0093s0440, SapurV1A.1813s0030, SapurV1A.0338s0160, SapurV1A.1477s0050, SapurV1A.0073s0440, SapurV1A.0202s0300, SapurV1A.0490s0020,
SapurV1A.0184s0100, SapurV1A.0039s0370, SapurV1A.0201s0260
